Pathway: Chlorocyclohexane and chlorobenzene degradation - Xanthomonas citri subsp. citri 306
KEGG pathway xac00361
Organism: Xanthomonas citri subsp. citri 306 (Prokaryotes > Bacteria > other Gammaproteobacteria > Xanthomonas)
The steps and any description are KEGG's general ones. This genome's genes are matched to them by orthology.
Class: Metabolism > Xenobiotics biodegradation and metabolism

Reactions:
2,5-Dichloro-carboxymethylenebut-2-en-4-olide => 2,5-Dichloro-4-oxohex-2-enedioate. 2,5-Dichloro-carboxymethylenebut-2-en-4-olide + H2O <=> 2,5-Dichloro-4-oxohex-2-enedioate (R06835, EC 3.1.1.45). Catalysed by carboxymethylenebutenolidase: XAC2736.
cis-2-Chloro-4-carboxymethylenebut-2-en-1,4-olide => 2-Chloromaleylacetate. cis-2-Chloro-4-carboxymethylenebut-2-en-1,4-olide + H2O <=> 2-Chloromaleylacetate (R05511, EC 3.1.1.45). Catalysed by carboxymethylenebutenolidase: XAC2736.
trans-4-Carboxymethylenebut-2-en-4-olide => 2-Maleylacetate. trans-4-Carboxymethylenebut-2-en-4-olide + H2O <=> 2-Maleylacetate (R06838, EC 3.1.1.45). Catalysed by carboxymethylenebutenolidase: XAC2736.
cis-4-Carboxymethylenebut-2-en-4-olide => 2-Maleylacetate. cis-4-Carboxymethylenebut-2-en-4-olide + H2O <=> 2-Maleylacetate (R03893, EC 3.1.1.45). Catalysed by carboxymethylenebutenolidase: XAC2736.
Protoanemonin => cis-Acetylacrylate. Protoanemonin + H2O <=> cis-Acetylacrylate (R05510, EC 3.1.1.45). Catalysed by carboxymethylenebutenolidase: XAC2736.
2,3,5-Trichlorodienelactone => 2,3,5-Trichloromaleylacetate. 2,3,5-Trichlorodienelactone + H2O <=> 2,3,5-Trichloromaleylacetate (R09136, EC 3.1.1.45). Catalysed by carboxymethylenebutenolidase: XAC2736.
